# Pyrimidine metabolism - Rhodopirellula baltica
KEGG pathway rba00240
Organism: Rhodopirellula baltica (Prokaryotes > Bacteria > Planctomycetota > Rhodopirellula)
Derived from the reference map by orthology, which does not show that the pathway is active here.
Class: Metabolism > Nucleotide metabolism

Pyrimidine ribonucleotide biosynthesis, UMP => UDP/UTP,CDP/CTP (module M00052, complete in this genome):
1) UMP <=> UDP. ATP + UMP <=> ADP + UDP (R00158, EC 2.7.4.22). Catalysed by uridylate kinase: pyrH (RB3884).
2) UDP <=> UTP. ATP + UDP <=> ADP + UTP (R00156, EC 2.7.4.6). Catalysed by nucleoside-diphosphate kinase: ndk (RB11832).
3) UTP => CTP. ATP + UTP + Ammonia <=> ADP + Orthophosphate + CTP (R00571, EC 6.3.4.2). Catalysed by CTP synthase: pyrG (RB12061). Alternatively: ATP + UTP + L-Glutamine + H2O <=> ADP + Orthophosphate + CTP + L-Glutamate (R00573, EC 6.3.4.2). Catalysed by CTP synthase: pyrG.
4) CTP <=> CDP. ATP + CDP <=> ADP + CTP (R00570, EC 2.7.4.6). Catalysed by nucleoside-diphosphate kinase: ndk.

De novo pyrimidine biosynthesis, glutamine (+ PRPP) => UMP (module M00051, partly present):
1) L-Glutamine => Carbamoyl phosphate. 2 ATP + L-Glutamine + HCO3- + H2O <=> 2 ADP + Orthophosphate + L-Glutamate + Carbamoyl phosphate (R00575, EC 6.3.5.5). Catalysed by carbamoyl-phosphate synthase large subunit: carB (RB12113); carbamoyl-phosphate synthase small subunit: carA (RB5179).
2) Carbamoyl phosphate => N-Carbamoyl-L-aspartate. Carbamoyl phosphate + L-Aspartate <=> Orthophosphate + N-Carbamoyl-L-aspartate (R01397, EC 2.1.3.2). Catalysed by aspartate carbamoyltransferase catalytic subunit: pyrB (RB7429), pyrB (RB13301).
3) N-Carbamoyl-L-aspartate <=> (S)-Dihydroorotate. (S)-Dihydroorotate + H2O <=> N-Carbamoyl-L-aspartate (R01993, EC 3.5.2.3). Catalysed by dihydroorotase: pyrC (RB10192), pyrC (RB7430).
4) (S)-Dihydroorotate <=> Orotate. (S)-Dihydroorotate + Fumarate <=> Orotate + Succinate (R01867, EC 1.3.98.1). Catalysed by dihydroorotate dehydrogenase (fumarate): RB4738, pyrD (RB4752). Alternatively: (S)-Dihydroorotate + Quinone <=> Orotate + Hydroquinone (R01868, EC 1.3.5.2). Catalysed by dihydroorotate dehydrogenase: RB9748. Alternatively: (S)-Dihydroorotate + NAD+ <=> Orotate + H+ + NADH (R01869, EC 1.3.1.14). Catalysed by dihydroorotate dehydrogenase electron transfer subunit: pyrK (RB1742); dihydroorotate dehydrogenase (NAD+) catalytic subunit: pyrD (RB8748).
5) Orotate + 5-Phospho-alpha-D-ribose 1-diphosphate <=> Orotidine 5'-phosphate. Orotidine 5'-phosphate + Diphosphate <=> Orotate + 5-Phospho-alpha-D-ribose 1-diphosphate (R01870, EC 2.4.2.10). Catalysed by orotate phosphoribosyltransferase: pyrE (RB328).
6) Orotidine 5'-phosphate => UMP. Orotidine 5'-phosphate <=> UMP + CO2 (R00965, EC 4.1.1.23). Catalysed by orotidine-5'-phosphate decarboxylase: pyrF (RB12661).

Pyrimidine deoxyribonucleotide biosynthesis, UDP => dTTP (module M00938, partly present):
1) UDP => dUDP. dUDP + Thioredoxin disulfide + H2O <=> Thioredoxin + UDP (R02018, EC 1.17.4.1). Catalysed by ribonucleoside-diphosphate reductase alpha chain: nrdA (RB12762).
2) dUDP <=> dUTP. ATP + dUDP <=> ADP + dUTP (R02331, EC 2.7.4.6). Catalysed by nucleoside-diphosphate kinase: ndk.
3) dUTP => dUMP. Reaction R02100. No gene is listed for this step.
4) dUMP => dTMP. dUMP + 5,10-Methylenetetrahydrofolate <=> Dihydrofolate + dTMP (R02101, EC 2.1.1.45). Catalysed by thymidylate synthase: thyA (RB12614).
5) dTMP => dTDP. ATP + dTMP <=> ADP + dTDP (R02094, EC 2.7.4.9). Catalysed by dTMP kinase: tmk (RB12445).
6) dTDP <=> dTTP. ATP + dTDP <=> ADP + dTTP (R02093, EC 2.7.4.6). Catalysed by nucleoside-diphosphate kinase: ndk.

Deoxyribonucleotide biosynthesis, ADP/GDP/CDP/UDP => dATP/dGTP/dCTP/dUTP (module M00053, partly present):
1) ADP => dADP. dADP + Thioredoxin disulfide + H2O <=> Thioredoxin + ADP (R02017, EC 1.17.4.1). Catalysed by ribonucleoside-diphosphate reductase alpha chain: nrdA.
2) dADP => dATP. ATP + dADP <=> ADP + dATP (R01137, EC 2.7.4.6). Catalysed by nucleoside-diphosphate kinase: ndk.
3) New starting compound: GDP => dGDP. dGDP + Thioredoxin disulfide + H2O <=> GDP + Thioredoxin (R02019, EC 1.17.4.1). Catalysed by ribonucleoside-diphosphate reductase alpha chain: nrdA.
4) dGDP => dGTP. ATP + dGDP <=> ADP + dGTP (R01857, EC 2.7.4.6). Catalysed by nucleoside-diphosphate kinase: ndk.
5) New starting compound: CDP => dCDP. dCDP + Thioredoxin disulfide + H2O <=> Thioredoxin + CDP (R02024, EC 1.17.4.1). Catalysed by ribonucleoside-diphosphate reductase alpha chain: nrdA.
6) dCDP <=> dCTP. ATP + dCDP <=> ADP + dCTP (R02326, EC 2.7.4.6). Catalysed by nucleoside-diphosphate kinase: ndk.
7) New starting compound: UDP => dUDP. Reaction R02018 (nrdA), as in step 1 of module M00938.
8) dUDP <=> dUTP. Reaction R02331 (ndk), as in step 2 of module M00938.

Further reactions:
  3-Ureidopropionate => beta-Alanine. 3-Ureidopropionate + H2O <=> beta-Alanine + CO2 + Ammonia (R00905, EC 3.5.1.6). Catalysed by beta-ureidopropionase / N-carbamoyl-L-amino-acid hydrolase: amaB (RB13304).
  (R)-3-Ureidoisobutyrate => (R)-3-Amino-2-methylpropanoate. (R)-3-Ureidoisobutyrate + H2O <=> (R)-3-Amino-2-methylpropanoate + CO2 + Ammonia (R04666, EC 3.5.1.6). Catalysed by beta-ureidopropionase / N-carbamoyl-L-amino-acid hydrolase: amaB.
  Uracil => UMP. UMP + Diphosphate <=> Uracil + 5-Phospho-alpha-D-ribose 1-diphosphate (R00966, EC 2.4.2.9). Catalysed by uracil phosphoribosyltransferase: upp (RB10188).
  UMP => Uridine. UMP + H2O <=> Uridine + Orthophosphate (R00963, EC 3.1.3.5). Catalysed by 5'-nucleotidase: nagD (RB9200); 5'/3'-nucleotidase: surE (RB9952), surE (RB10258).
  Uridine <=> Uracil. Uridine + Orthophosphate <=> Uracil + alpha-D-Ribose 1-phosphate (R01876, EC 2.4.2.2). Catalysed by purine/pyrimidine-nucleoside phosphorylase: RB4629.
  dUMP => dUDP. ATP + dUMP <=> ADP + dUDP (R02098, EC 2.7.4.9). Catalysed by dTMP kinase: tmk.
  dUMP => Deoxyuridine. dUMP + H2O <=> Deoxyuridine + Orthophosphate (R02102, EC 3.1.3.5). Catalysed by 5'-nucleotidase: nagD; 5'/3'-nucleotidase: surE.
  Deoxyuridine => dUMP. ATP + Deoxyuridine <=> ADP + dUMP (R02099, EC 2.7.1.21). Catalysed by thymidine kinase: tdk (RB8399).
  Deoxyuridine <=> Uracil. Deoxyuridine + Orthophosphate <=> Uracil + 2-Deoxy-D-ribose 1-phosphate (R02484, EC 2.4.2.4). Catalysed by thymidine phosphorylase: pyn (RB10231).
  dTMP => Thymidine. dTMP + H2O <=> Thymidine + Orthophosphate (R01569, EC 3.1.3.5). Catalysed by 5'-nucleotidase: nagD; 5'/3'-nucleotidase: surE.
  Thymidine => dTMP. ATP + Thymidine <=> ADP + dTMP (R01567, EC 2.7.1.21). Catalysed by thymidine kinase: tdk.
  Thymidine <=> Thymine + 2-Deoxy-D-ribose 1-phosphate. Thymidine + Orthophosphate <=> Thymine + 2-Deoxy-D-ribose 1-phosphate (R01570, EC 2.4.2.2, 2.4.2.4). Catalysed by thymidine phosphorylase: pyn; purine/pyrimidine-nucleoside phosphorylase: RB4629.
  dTTP => dTMP. dTTP + H2O <=> dTMP + Diphosphate (R11323, EC 3.6.1.-). Catalysed by nucleoside triphosphate pyrophosphatase: RB1703.
  UTP => UMP. UTP + H2O <=> UMP + Diphosphate (R00662, EC 3.6.1.-). Catalysed by nucleoside triphosphate pyrophosphatase: RB1703.
  CTP => CMP. CTP + H2O <=> CMP + Diphosphate (R00515, EC 3.6.1.-). Catalysed by nucleoside triphosphate pyrophosphatase: RB1703.
  Cytosine => Uracil. Cytosine + H2O <=> Uracil + Ammonia (R00974, EC 3.5.4.1). Catalysed by cytosine/creatinine deaminase: RB8824.
  Cytosine <=> Cytidine. Cytidine + Orthophosphate <=> Cytosine + alpha-D-Ribose 1-phosphate (R02296, EC 2.4.2.2). Catalysed by purine/pyrimidine-nucleoside phosphorylase: RB4629.
  CMP => Cytidine. CMP + H2O <=> Cytidine + Orthophosphate (R00511, EC 3.1.3.5). Catalysed by 5'-nucleotidase: nagD; 5'/3'-nucleotidase: surE.
  CMP <=> CDP. ATP + CMP <=> ADP + CDP (R00512, EC 2.7.4.25). Catalysed by CMP/dCMP kinase: cmk (RB10510).
  dCMP => Deoxycytidine. dCMP + H2O <=> Deoxycytidine + Orthophosphate (R01664, EC 3.1.3.5). Catalysed by 5'-nucleotidase: nagD; 5'/3'-nucleotidase: surE.
  dCMP <=> dCDP. ATP + dCMP <=> ADP + dCDP (R01665, EC 2.7.4.25). Catalysed by CMP/dCMP kinase: cmk.
  2'-Deoxy-5-hydroxymethylcytidine-5'-diphosphate => 2'-Deoxy-5-hydroxymethylcytidine-5'-triphosphate. 2'-Deoxy-5-hydroxymethylcytidine-5'-diphosphate + ATP <=> 2'-Deoxy-5-hydroxymethylcytidine-5'-triphosphate + ADP (R00139, EC 2.7.4.6). Catalysed by nucleoside-diphosphate kinase: ndk.
  Deoxycytidine => Deoxyuridine. Deoxycytidine + H2O <=> Deoxyuridine + Ammonia (R02485, EC 3.5.4.5). Catalysed by cytidine deaminase: cdd (RB11882).
  dCTP => dUTP. dCTP + H2O <=> dUTP + Ammonia (R02325, EC 3.5.4.13). Catalysed by dCTP deaminase: dcd (RB3427).
  Cytidine => Uridine. Cytidine + H2O <=> Uridine + Ammonia (R01878, EC 3.5.4.5). Catalysed by cytidine deaminase: cdd.
  P1,P4-Bis(5'-uridyl) tetraphosphate => UTP. P1,P4-Bis(5'-uridyl) tetraphosphate + H2O <=> UTP + UMP (R00969, EC 3.6.1.17). Catalysed by bis(5'-nucleosidyl)-tetraphosphatase: RB2978.
  5-Methylcytosine => Thymine. 5-Methylcytosine + H2O <=> Thymine + Ammonia (R01411, EC 3.5.4.1). Catalysed by cytosine/creatinine deaminase: RB8824.
  2',3'-Cyclic UMP => 3'-UMP. 2',3'-Cyclic UMP + H2O <=> 3'-UMP (R03538, EC 3.1.4.16). Catalysed by 2',3'-cyclic-nucleotide 2'-phosphodiesterase: RB2022.
  3'-UMP => Uridine. 3'-UMP + H2O <=> Uridine + Orthophosphate (R01877, EC 3.1.3.6). Catalysed by 5'/3'-nucleotidase: surE.
  2',3'-Cyclic CMP => 3'-CMP. 2',3'-Cyclic CMP + H2O <=> 3'-CMP (R03929, EC 3.1.4.16). Catalysed by 2',3'-cyclic-nucleotide 2'-phosphodiesterase: RB2022.
  3'-CMP => Cytidine. 3'-CMP + H2O <=> Cytidine + Orthophosphate (R02370, EC 3.1.3.6). Catalysed by 5'/3'-nucleotidase: surE.

Modules complete in this genome:
  Pyrimidine ribonucleotide biosynthesis, UMP => UDP/UTP,CDP/CTP (M00052)
